Fatty acid biosynthesis in Leptobrachium leishanense

Class: Lipid metabolism. Proteins placed by automatic annotation (unreviewed entries).

Member: 3-hydroxyacyl-[acyl-carrier-protein] dehydratase (EC 4.2.1.59); 3-oxoacyl-[acyl-carrier-protein] reductase (EC 1.1.1.100); beta-ketoacyl-[acyl-carrier-protein] synthase I (EC 2.3.1.41); [acyl-carrier-protein] S-malonyltransferase (EC 2.3.1.39); enoyl-[acyl-carrier-protein] reductase (NADPH, Re-specific) (EC 1.3.1.39); enoyl-[acyl-carrier-protein] reductase (EC 1.3.1.104); oleoyl-[acyl-carrier-protein] hydrolase (EC 3.1.2.14); [acyl-carrier-protein] S-acetyltransferase (EC 2.3.1.38). Genes: FASN (A0A8C5Q1R3)
  a (3R)-hydroxyacyl-[ACP] = a (2E)-enoyl-[ACP] + H2O [RHEA:13097]
  (3R)-hydroxydecanoyl-[ACP] = (2E)-decenoyl-[ACP] + H2O [RHEA:41860]
  a (3R)-hydroxyacyl-[ACP] + NADP(+) = a 3-oxoacyl-[ACP] + NADPH + H(+) [RHEA:17397]
  a fatty acyl-[ACP] + malonyl-[ACP] + H(+) = a 3-oxoacyl-[ACP] + holo-[ACP] + CO2 [RHEA:22836]
  holo-[ACP] + malonyl-CoA = malonyl-[ACP] + CoA [RHEA:41792]
  hexanoyl-[ACP] + malonyl-[ACP] + H(+) = 3-oxooctanoyl-[ACP] + holo-[ACP] + CO2 [RHEA:41836]
  decanoyl-[ACP] + malonyl-[ACP] + H(+) = 3-oxododecanoyl-[ACP] + holo-[ACP] + CO2 [RHEA:41868]
  octanoyl-[ACP] + malonyl-[ACP] + H(+) = 3-oxodecanoyl-[ACP] + holo-[ACP] + CO2 [RHEA:41852]
  dodecanoyl-[ACP] + malonyl-[ACP] + H(+) = 3-oxotetradecanoyl-[ACP] + holo-[ACP] + CO2 [RHEA:41884]
  tetradecanoyl-[ACP] + malonyl-[ACP] + H(+) = 3-oxohexadecanoyl-[ACP] + holo-[ACP] + CO2 [RHEA:41900]
  butanoyl-[ACP] + malonyl-[ACP] + H(+) = 3-oxohexanoyl-[ACP] + holo-[ACP] + CO2 [RHEA:41820]
  a 2,3-saturated acyl-[ACP] + NADP(+) = a (2E)-enoyl-[ACP] + NADPH + H(+) [RHEA:22564]
  (3R)-hydroxyhexadecanoyl-[ACP] = (2E)-hexadecenoyl-[ACP] + H2O [RHEA:41908]
  (3R)-hydroxybutanoyl-[ACP] = (2E)-butenoyl-[ACP] + H2O [RHEA:41808]
  3-oxooctanoyl-[ACP] + NADPH + H(+) = (3R)-hydroxyoctanoyl-[ACP] + NADP(+) [RHEA:41840]
  (2E)-butenoyl-[ACP] + NADPH + H(+) = butanoyl-[ACP] + NADP(+) [RHEA:41812]
  3-oxohexanoyl-[ACP] + NADPH + H(+) = (3R)-hydroxyhexanoyl-[ACP] + NADP(+) [RHEA:41824]
  hexadecanoyl-[ACP] + malonyl-[ACP] + H(+) = 3-oxooctadecanoyl-[ACP] + holo-[ACP] + CO2 [RHEA:41916]
  (3R)-hydroxyoctanoyl-[ACP] = (2E)-octenoyl-[ACP] + H2O [RHEA:41844]
  (3R)-hydroxydodecanoyl-[ACP] = (2E)-dodecenoyl-[ACP] + H2O [RHEA:41876]
  3-oxohexadecanoyl-[ACP] + NADPH + H(+) = (3R)-hydroxyhexadecanoyl-[ACP] + NADP(+) [RHEA:41904]
  (3R)-hydroxyhexanoyl-[ACP] = (2E)-hexenoyl-[ACP] + H2O [RHEA:41828]
  3-oxodecanoyl-[ACP] + NADPH + H(+) = (3R)-hydroxydecanoyl-[ACP] + NADP(+) [RHEA:41856]
  (3R)-hydroxytetradecanoyl-[ACP] = (2E)-tetradecenoyl-[ACP] + H2O [RHEA:41892]
  3-oxobutanoyl-[ACP] + NADPH + H(+) = (3R)-hydroxybutanoyl-[ACP] + NADP(+) [RHEA:41804]
  hexadecanoyl-[ACP] + H2O = hexadecanoate + holo-[ACP] + H(+) [RHEA:41932]
  (2E)-hexenoyl-[ACP] + NADPH + H(+) = hexanoyl-[ACP] + NADP(+) [RHEA:41832]
  (2E)-hexadecenoyl-[ACP] + NADPH + H(+) = hexadecanoyl-[ACP] + NADP(+) [RHEA:41912]
  (2E)-decenoyl-[ACP] + NADPH + H(+) = decanoyl-[ACP] + NADP(+) [RHEA:41864]
  (2E)-dodecenoyl-[ACP] + NADPH + H(+) = dodecanoyl-[ACP] + NADP(+) [RHEA:41880]
  holo-[ACP] + acetyl-CoA = acetyl-[ACP] + CoA [RHEA:41788]
  tetradecanoyl-[ACP] + H2O = tetradecanoate + holo-[ACP] + H(+) [RHEA:30123]
  3-oxooctadecanoyl-[ACP] + NADPH + H(+) = (3R)-hydroxyoctadecanoyl-[ACP] + NADP(+) [RHEA:41920]
  acetyl-[ACP] + malonyl-[ACP] + H(+) = 3-oxobutanoyl-[ACP] + holo-[ACP] + CO2 [RHEA:41800]
  3-oxotetradecanoyl-[ACP] + NADPH + H(+) = (3R)-hydroxytetradecanoyl-[ACP] + NADP(+) [RHEA:41888]
  (2E)-tetradecenoyl-[ACP] + NADPH + H(+) = tetradecanoyl-[ACP] + NADP(+) [RHEA:41896]
  3-oxododecanoyl-[ACP] + NADPH + H(+) = (3R)-hydroxydodecanoyl-[ACP] + NADP(+) [RHEA:41872]
  (2E)-octadecenoyl-[ACP] + NADPH + H(+) = octadecanoyl-[ACP] + NADP(+) [RHEA:41928]
  (2E)-octenoyl-[ACP] + NADPH + H(+) = octanoyl-[ACP] + NADP(+) [RHEA:41848]
  (3R)-hydroxyoctadecanoyl-[ACP] = (2E)-octadecenoyl-[ACP] + H2O [RHEA:41924]
Member: 3-hydroxyacyl-[acyl-carrier-protein] dehydratase (EC 4.2.1.59); 3-oxoacyl-[acyl-carrier-protein] reductase (EC 1.1.1.100); beta-ketoacyl-[acyl-carrier-protein] synthase I (EC 2.3.1.41); [acyl-carrier-protein] S-malonyltransferase (EC 2.3.1.39); enoyl-[acyl-carrier-protein] reductase (NADPH, Re-specific) (EC 1.3.1.39); enoyl-[acyl-carrier-protein] reductase (EC 1.3.1.104); oleoyl-[acyl-carrier-protein] hydrolase (EC 3.1.2.14); [acyl-carrier-protein] S-acetyltransferase (EC 2.3.1.38). Genes: FASN (A0A8C5WEG0)
  a (3R)-hydroxyacyl-[ACP] = a (2E)-enoyl-[ACP] + H2O [RHEA:13097]
  (3R)-hydroxydecanoyl-[ACP] = (2E)-decenoyl-[ACP] + H2O [RHEA:41860]
  a (3R)-hydroxyacyl-[ACP] + NADP(+) = a 3-oxoacyl-[ACP] + NADPH + H(+) [RHEA:17397]
  a fatty acyl-[ACP] + malonyl-[ACP] + H(+) = a 3-oxoacyl-[ACP] + holo-[ACP] + CO2 [RHEA:22836]
  holo-[ACP] + malonyl-CoA = malonyl-[ACP] + CoA [RHEA:41792]
  hexanoyl-[ACP] + malonyl-[ACP] + H(+) = 3-oxooctanoyl-[ACP] + holo-[ACP] + CO2 [RHEA:41836]
  decanoyl-[ACP] + malonyl-[ACP] + H(+) = 3-oxododecanoyl-[ACP] + holo-[ACP] + CO2 [RHEA:41868]
  octanoyl-[ACP] + malonyl-[ACP] + H(+) = 3-oxodecanoyl-[ACP] + holo-[ACP] + CO2 [RHEA:41852]
  tetradecanoyl-[ACP] + malonyl-[ACP] + H(+) = 3-oxohexadecanoyl-[ACP] + holo-[ACP] + CO2 [RHEA:41900]
  dodecanoyl-[ACP] + malonyl-[ACP] + H(+) = 3-oxotetradecanoyl-[ACP] + holo-[ACP] + CO2 [RHEA:41884]
  butanoyl-[ACP] + malonyl-[ACP] + H(+) = 3-oxohexanoyl-[ACP] + holo-[ACP] + CO2 [RHEA:41820]
  a 2,3-saturated acyl-[ACP] + NADP(+) = a (2E)-enoyl-[ACP] + NADPH + H(+) [RHEA:22564]
  (3R)-hydroxyhexadecanoyl-[ACP] = (2E)-hexadecenoyl-[ACP] + H2O [RHEA:41908]
  3-oxooctanoyl-[ACP] + NADPH + H(+) = (3R)-hydroxyoctanoyl-[ACP] + NADP(+) [RHEA:41840]
  (3R)-hydroxytetradecanoyl-[ACP] = (2E)-tetradecenoyl-[ACP] + H2O [RHEA:41892]
  3-oxohexanoyl-[ACP] + NADPH + H(+) = (3R)-hydroxyhexanoyl-[ACP] + NADP(+) [RHEA:41824]
  hexadecanoyl-[ACP] + malonyl-[ACP] + H(+) = 3-oxooctadecanoyl-[ACP] + holo-[ACP] + CO2 [RHEA:41916]
  3-oxobutanoyl-[ACP] + NADPH + H(+) = (3R)-hydroxybutanoyl-[ACP] + NADP(+) [RHEA:41804]
  (3R)-hydroxyhexanoyl-[ACP] = (2E)-hexenoyl-[ACP] + H2O [RHEA:41828]
  3-oxodecanoyl-[ACP] + NADPH + H(+) = (3R)-hydroxydecanoyl-[ACP] + NADP(+) [RHEA:41856]
  (2E)-butenoyl-[ACP] + NADPH + H(+) = butanoyl-[ACP] + NADP(+) [RHEA:41812]
  (3R)-hydroxybutanoyl-[ACP] = (2E)-butenoyl-[ACP] + H2O [RHEA:41808]
  3-oxohexadecanoyl-[ACP] + NADPH + H(+) = (3R)-hydroxyhexadecanoyl-[ACP] + NADP(+) [RHEA:41904]
  (3R)-hydroxyoctanoyl-[ACP] = (2E)-octenoyl-[ACP] + H2O [RHEA:41844]
  (3R)-hydroxydodecanoyl-[ACP] = (2E)-dodecenoyl-[ACP] + H2O [RHEA:41876]
  hexadecanoyl-[ACP] + H2O = hexadecanoate + holo-[ACP] + H(+) [RHEA:41932]
  tetradecanoyl-[ACP] + H2O = tetradecanoate + holo-[ACP] + H(+) [RHEA:30123]
  (2E)-hexenoyl-[ACP] + NADPH + H(+) = hexanoyl-[ACP] + NADP(+) [RHEA:41832]
  (2E)-hexadecenoyl-[ACP] + NADPH + H(+) = hexadecanoyl-[ACP] + NADP(+) [RHEA:41912]
  (2E)-octadecenoyl-[ACP] + NADPH + H(+) = octadecanoyl-[ACP] + NADP(+) [RHEA:41928]
  3-oxooctadecanoyl-[ACP] + NADPH + H(+) = (3R)-hydroxyoctadecanoyl-[ACP] + NADP(+) [RHEA:41920]
  (2E)-octenoyl-[ACP] + NADPH + H(+) = octanoyl-[ACP] + NADP(+) [RHEA:41848]
  (3R)-hydroxyoctadecanoyl-[ACP] = (2E)-octadecenoyl-[ACP] + H2O [RHEA:41924]
  (2E)-tetradecenoyl-[ACP] + NADPH + H(+) = tetradecanoyl-[ACP] + NADP(+) [RHEA:41896]
  holo-[ACP] + acetyl-CoA = acetyl-[ACP] + CoA [RHEA:41788]
  3-oxododecanoyl-[ACP] + NADPH + H(+) = (3R)-hydroxydodecanoyl-[ACP] + NADP(+) [RHEA:41872]
  acetyl-[ACP] + malonyl-[ACP] + H(+) = 3-oxobutanoyl-[ACP] + holo-[ACP] + CO2 [RHEA:41800]
  3-oxotetradecanoyl-[ACP] + NADPH + H(+) = (3R)-hydroxytetradecanoyl-[ACP] + NADP(+) [RHEA:41888]
  (2E)-decenoyl-[ACP] + NADPH + H(+) = decanoyl-[ACP] + NADP(+) [RHEA:41864]
  (2E)-dodecenoyl-[ACP] + NADPH + H(+) = dodecanoyl-[ACP] + NADP(+) [RHEA:41880]
Member: 3-hydroxyacyl-[acyl-carrier-protein] dehydratase (EC 4.2.1.59); 3-oxoacyl-[acyl-carrier-protein] reductase (EC 1.1.1.100); beta-ketoacyl-[acyl-carrier-protein] synthase I (EC 2.3.1.41); [acyl-carrier-protein] S-malonyltransferase (EC 2.3.1.39); enoyl-[acyl-carrier-protein] reductase (NADPH, Re-specific) (EC 1.3.1.39); enoyl-[acyl-carrier-protein] reductase (EC 1.3.1.104); oleoyl-[acyl-carrier-protein] hydrolase (EC 3.1.2.14); [acyl-carrier-protein] S-acetyltransferase (EC 2.3.1.38). Genes: FASN (A0A8C5Q5P7)
  a (3R)-hydroxyacyl-[ACP] = a (2E)-enoyl-[ACP] + H2O [RHEA:13097]
  (3R)-hydroxydecanoyl-[ACP] = (2E)-decenoyl-[ACP] + H2O [RHEA:41860]
  a (3R)-hydroxyacyl-[ACP] + NADP(+) = a 3-oxoacyl-[ACP] + NADPH + H(+) [RHEA:17397]
  a fatty acyl-[ACP] + malonyl-[ACP] + H(+) = a 3-oxoacyl-[ACP] + holo-[ACP] + CO2 [RHEA:22836]
  holo-[ACP] + malonyl-CoA = malonyl-[ACP] + CoA [RHEA:41792]
  dodecanoyl-[ACP] + malonyl-[ACP] + H(+) = 3-oxotetradecanoyl-[ACP] + holo-[ACP] + CO2 [RHEA:41884]
  octanoyl-[ACP] + malonyl-[ACP] + H(+) = 3-oxodecanoyl-[ACP] + holo-[ACP] + CO2 [RHEA:41852]
  tetradecanoyl-[ACP] + malonyl-[ACP] + H(+) = 3-oxohexadecanoyl-[ACP] + holo-[ACP] + CO2 [RHEA:41900]
  decanoyl-[ACP] + malonyl-[ACP] + H(+) = 3-oxododecanoyl-[ACP] + holo-[ACP] + CO2 [RHEA:41868]
  hexanoyl-[ACP] + malonyl-[ACP] + H(+) = 3-oxooctanoyl-[ACP] + holo-[ACP] + CO2 [RHEA:41836]
  butanoyl-[ACP] + malonyl-[ACP] + H(+) = 3-oxohexanoyl-[ACP] + holo-[ACP] + CO2 [RHEA:41820]
  a 2,3-saturated acyl-[ACP] + NADP(+) = a (2E)-enoyl-[ACP] + NADPH + H(+) [RHEA:22564]
  (3R)-hydroxyhexadecanoyl-[ACP] = (2E)-hexadecenoyl-[ACP] + H2O [RHEA:41908]
  (3R)-hydroxydodecanoyl-[ACP] = (2E)-dodecenoyl-[ACP] + H2O [RHEA:41876]
  3-oxobutanoyl-[ACP] + NADPH + H(+) = (3R)-hydroxybutanoyl-[ACP] + NADP(+) [RHEA:41804]
  3-oxohexadecanoyl-[ACP] + NADPH + H(+) = (3R)-hydroxyhexadecanoyl-[ACP] + NADP(+) [RHEA:41904]
  (2E)-butenoyl-[ACP] + NADPH + H(+) = butanoyl-[ACP] + NADP(+) [RHEA:41812]
  (3R)-hydroxytetradecanoyl-[ACP] = (2E)-tetradecenoyl-[ACP] + H2O [RHEA:41892]
  3-oxooctanoyl-[ACP] + NADPH + H(+) = (3R)-hydroxyoctanoyl-[ACP] + NADP(+) [RHEA:41840]
  (3R)-hydroxyhexanoyl-[ACP] = (2E)-hexenoyl-[ACP] + H2O [RHEA:41828]
  3-oxodecanoyl-[ACP] + NADPH + H(+) = (3R)-hydroxydecanoyl-[ACP] + NADP(+) [RHEA:41856]
  3-oxohexanoyl-[ACP] + NADPH + H(+) = (3R)-hydroxyhexanoyl-[ACP] + NADP(+) [RHEA:41824]
  hexadecanoyl-[ACP] + malonyl-[ACP] + H(+) = 3-oxooctadecanoyl-[ACP] + holo-[ACP] + CO2 [RHEA:41916]
  (3R)-hydroxyoctanoyl-[ACP] = (2E)-octenoyl-[ACP] + H2O [RHEA:41844]
  (3R)-hydroxybutanoyl-[ACP] = (2E)-butenoyl-[ACP] + H2O [RHEA:41808]
  acetyl-[ACP] + malonyl-[ACP] + H(+) = 3-oxobutanoyl-[ACP] + holo-[ACP] + CO2 [RHEA:41800]
  3-oxotetradecanoyl-[ACP] + NADPH + H(+) = (3R)-hydroxytetradecanoyl-[ACP] + NADP(+) [RHEA:41888]
  (2E)-octadecenoyl-[ACP] + NADPH + H(+) = octadecanoyl-[ACP] + NADP(+) [RHEA:41928]
  (2E)-octenoyl-[ACP] + NADPH + H(+) = octanoyl-[ACP] + NADP(+) [RHEA:41848]
  (3R)-hydroxyoctadecanoyl-[ACP] = (2E)-octadecenoyl-[ACP] + H2O [RHEA:41924]
  3-oxododecanoyl-[ACP] + NADPH + H(+) = (3R)-hydroxydodecanoyl-[ACP] + NADP(+) [RHEA:41872]
  (2E)-tetradecenoyl-[ACP] + NADPH + H(+) = tetradecanoyl-[ACP] + NADP(+) [RHEA:41896]
  tetradecanoyl-[ACP] + H2O = tetradecanoate + holo-[ACP] + H(+) [RHEA:30123]
  3-oxooctadecanoyl-[ACP] + NADPH + H(+) = (3R)-hydroxyoctadecanoyl-[ACP] + NADP(+) [RHEA:41920]
  (2E)-decenoyl-[ACP] + NADPH + H(+) = decanoyl-[ACP] + NADP(+) [RHEA:41864]
  (2E)-dodecenoyl-[ACP] + NADPH + H(+) = dodecanoyl-[ACP] + NADP(+) [RHEA:41880]
  (2E)-hexenoyl-[ACP] + NADPH + H(+) = hexanoyl-[ACP] + NADP(+) [RHEA:41832]
  (2E)-hexadecenoyl-[ACP] + NADPH + H(+) = hexadecanoyl-[ACP] + NADP(+) [RHEA:41912]
  holo-[ACP] + acetyl-CoA = acetyl-[ACP] + CoA [RHEA:41788]
  hexadecanoyl-[ACP] + H2O = hexadecanoate + holo-[ACP] + H(+) [RHEA:41932]
Member: very-long-chain 3-oxoacyl-CoA synthase (EC 2.3.1.199). Genes: ELOVL7 (A0A8C5MKB1), ELOVL4 (A0A8C5PT86), ELOVL1 (A0A8C5PWL9)
  a very-long-chain acyl-CoA + malonyl-CoA + H(+) = a very-long-chain 3-oxoacyl-CoA + CO2 + CoA [RHEA:32727]
Member: very-long-chain 3-oxoacyl-CoA synthase (EC 2.3.1.199). Genes: ELOVL6 (A0A8C5LZ30)
  a very-long-chain acyl-CoA + malonyl-CoA + H(+) = a very-long-chain 3-oxoacyl-CoA + CO2 + CoA [RHEA:32727]
  hexadecanoyl-CoA + malonyl-CoA + H(+) = 3-oxooctadecanoyl-CoA + CO2 + CoA [RHEA:35315]
  (9Z,12Z)-octadecadienoyl-CoA + malonyl-CoA + H(+) = (11Z,14Z)-3-oxoicosa-11,14-dienoyl-CoA + CO2 + CoA [RHEA:36503]
  (9Z,12Z,15Z)-octadecatrienoyl-CoA + malonyl-CoA + H(+) = (11Z,14Z,17Z)-3-oxoeicosatrienoyl-CoA + CO2 + CoA [RHEA:36523]
  (9Z)-octadecenoyl-CoA + malonyl-CoA + H(+) = 3-oxo-(11Z)-eicosenoyl-CoA + CO2 + CoA [RHEA:36511]
  (9Z)-hexadecenoyl-CoA + malonyl-CoA + H(+) = 3-oxo-(11Z)-octadecenoyl-CoA + CO2 + CoA [RHEA:39675]
  dodecanoyl-CoA + malonyl-CoA + H(+) = 3-oxotetradecanoyl-CoA + CO2 + CoA [RHEA:60140]
  tetradecanoyl-CoA + malonyl-CoA + H(+) = 3-oxohexadecanoyl-CoA + CO2 + CoA [RHEA:39167]
Member: [acyl-carrier-protein] S-malonyltransferase (EC 2.3.1.39). Genes: MCAT (A0A8C5MT12), ENSLLEG00000005778.1 (A0A8C5PAM4), ENSLLEG00000020135.1 (A0A8C5Q385), ENSLLEG00000020292.1 (A0A8C5Q3V2), ENSLLEG00000019996.1 (A0A8C5Q462)
  holo-[ACP] + malonyl-CoA = malonyl-[ACP] + CoA [RHEA:41792]
Member: very-long-chain (3R)-3-hydroxyacyl-CoA dehydratase (EC 4.2.1.134). Genes: HACD4 (A0A8C5LTT3), HACD3 (A0A8C5M6U5), ENSLLEG00000018374.1 (A0A8C5PWA9), HACD1 (A0A8C5R5Q0)
  a very-long-chain (3R)-3-hydroxyacyl-CoA = a very-long-chain (2E)-enoyl-CoA + H2O [RHEA:45812]
  (3R)-hydroxyhexadecanoyl-CoA = (2E)-hexadecenoyl-CoA + H2O [RHEA:39159]
